# Protein modification > phosphorylation > CAMK protein kinase superfamily > SNF1-related SnRK1 kinase complex > regulatory subunit beta

Organism: Utricularia gibba
Source: MapMan bin assignment (PLAZA 5.0)

Genes assigned to this bin (4):
- unitig_578.g16663
- unitig_736.g22406
- unitig_749.g13687
- unitig_899.g14929

Identifier: 18.4.5.1.2
Parent bin: Protein modification > phosphorylation > CAMK protein kinase superfamily > SNF1-related SnRK1 kinase complex
